A KEGG organism pathway
Organism: Halobacteriovorax sp. BALOs_7 (Prokaryotes > Bacteria > Bdellovibrionota > Halobacteriovorax)
The steps and any description are KEGG's general ones. This genome's genes are matched to them by orthology.

## Reactions
* D-Glucose 1-phosphate => dTDP-glucose. dTTP + D-Glucose 1-phosphate <=> Diphosphate + dTDP-glucose (R02328, EC 2.7.7.24). Catalysed by glucose-1-phosphate thymidylyltransferase: BALOs_0025.
* dTDP-glucose => dTDP-4-oxo-6-deoxy-D-glucose. dTDP-glucose <=> dTDP-4-oxo-6-deoxy-D-glucose + H2O (R06513, EC 4.2.1.46). Catalysed by dTDP-glucose 4,6-dehydratase: BALOs_0024, BALOs_1867.

This pathway is Acarbose and validamycin biosynthesis - Halobacteriovorax sp. BALOs_7.
KEGG pathway hax00525
Class: Metabolism > Biosynthesis of other secondary metabolites
